Organism: Glossina palpalis gambiensis. Proteins placed by automatic annotation (unreviewed entries).

Member: 2-methoxy-6-polyprenyl-1,4-benzoquinol methylase (EC 2.1.1.201). Genes: coq5 (A0A1B0BGJ8)
  a 2-methoxy-6-(all-trans-polyprenyl)benzene-1,4-diol + S-adenosyl-L-methionine = a 5-methoxy-2-methyl-3-(all-trans-polyprenyl)benzene-1,4-diol + S-adenosyl-L-homocysteine + H(+) [RHEA:28286]
Member: 3-demethylubiquinol 3-O-methyltransferase (EC 2.1.1.64); polyprenyldihydroxybenzoate methyltransferase (EC 2.1.1.114). Genes: coq3 (A0A1B0B7Q2)
  a 3-demethylubiquinol + S-adenosyl-L-methionine = a ubiquinol + S-adenosyl-L-homocysteine + H(+) [RHEA:44380]
  a 3-demethylubiquinone + S-adenosyl-L-methionine = a ubiquinone + S-adenosyl-L-homocysteine [RHEA:81215]
  a 3,4-dihydroxy-5-(all-trans-polyprenyl)benzoate + S-adenosyl-L-methionine = a 4-hydroxy-3-methoxy-5-(all-trans-polyprenyl)benzoate + S-adenosyl-L-homocysteine + H(+) [RHEA:44452]
Member: 3-demethoxyubiquinol 3-hydroxylase (EC 1.14.99.60). Genes: coq7 (A0A1B0BU00)
  a 5-methoxy-2-methyl-3-(all-trans-polyprenyl)benzene-1,4-diol + AH2 + O2 = a 3-demethylubiquinol + A + H2O [RHEA:50908]
Member: 4-hydroxy-3-polyprenylbenzoate 5-hydroxylase (EC 1.14.15.45); 2-methoxy-6-polyprenylphenol 4-hydroxylase (EC 1.14.15.46). Genes: coq6 (A0A1B0ANX9)
  a 4-hydroxy-3-(all-trans-polyprenyl)benzoate + 2 reduced [2Fe-2S]-[ferredoxin] + O2 + 2 H(+) = a 3,4-dihydroxy-5-(all-trans-polyprenyl)benzoate + 2 oxidized [2Fe-2S]-[ferredoxin] + H2O [RHEA:81195]
  a 2-methoxy-6-(all-trans-polyprenyl)phenol + 2 reduced [2Fe-2S]-[ferredoxin] + O2 + 2 H(+) = a 2-methoxy-6-(all-trans-polyprenyl)benzene-1,4-diol + 2 oxidized [2Fe-2S]-[ferredoxin] + H2O [RHEA:81183]
Other members. Genes: GPPI042320 (A0A1B0BW31)

Pathway: ubiquinone biosynthesis (cofactor biosynthesis) in Glossina palpalis gambiensis.
